# Gpc6
Organism: Rattus norvegicus

Ligands in cell-cell communication lists:
- Lrrtm4 (Leucine-rich repeat transmembrane neuronal protein 4): listed by ConnectomeDB2025; inferred from the human pair; PMID 23911103
- Shh (Sonic hedgehog protein): listed by ConnectomeDB2025; inferred from the human pair; PMID 28696225